A KEGG organism pathway
Organism: Halobacterium noricense (Prokaryotes > Archaea > Methanobacteriota > Halobacterium)
Projected from a reference pathway through KEGG orthologs, so not all of it need apply to this organism.

Reaction sequence 1:
1. Pyruvate => (S)-2-Acetolactate. (S)-2-Acetolactate + CO2 <=> 2 Pyruvate (R00226, EC 2.2.1.6). Catalysed by acetolactate synthase I/II/III large subunit: LT974_07830, ilvB (LT974_12385); acetolactate synthase I/III small subunit: ilvN (LT974_12390).
2. (S)-2-Acetolactate <=> 3-Hydroxy-3-methyl-2-oxobutanoic acid (R05071, EC 1.1.1.86). Catalysed by ketol-acid reductoisomerase: ilvC (LT974_12395).
3. 3-Hydroxy-3-methyl-2-oxobutanoic acid <=> (R)-2,3-Dihydroxy-3-methylbutanoate. (R)-2,3-Dihydroxy-3-methylbutanoate + NADP+ <=> 3-Hydroxy-3-methyl-2-oxobutanoic acid + NADPH + H+ (R04440, EC 1.1.1.86). Catalysed by ketol-acid reductoisomerase: ilvC.
- Alternative to steps 2-3: (S)-2-Acetolactate => (R)-2,3-Dihydroxy-3-methylbutanoate. (R)-2,3-Dihydroxy-3-methylbutanoate + NADP+ <=> (S)-2-Acetolactate + NADPH + H+ (R04439, EC 1.1.1.86). Catalysed by ketol-acid reductoisomerase: ilvC.
4. (R)-2,3-Dihydroxy-3-methylbutanoate => 3-Methyl-2-oxobutanoic acid. (R)-2,3-Dihydroxy-3-methylbutanoate <=> 3-Methyl-2-oxobutanoic acid + H2O (R04441, EC 4.2.1.9). Catalysed by dihydroxy-acid dehydratase: ilvD (LT974_12075).
5. 3-Methyl-2-oxobutanoic acid => L-Valine. L-Valine + 2-Oxoglutarate <=> 3-Methyl-2-oxobutanoic acid + L-Glutamate (R01214, EC 2.6.1.42). Catalysed by branched-chain amino acid aminotransferase: LT974_02650, LT974_13865.
6. New starting compound: 2-Oxobutanoate => (S)-2-Aceto-2-hydroxybutanoate. Pyruvate + 2-Oxobutanoate <=> (S)-2-Aceto-2-hydroxybutanoate + CO2 (R08648, EC 2.2.1.6). Catalysed by acetolactate synthase I/II/III large subunit: LT974_07830, ilvB; acetolactate synthase I/III small subunit: ilvN.
7. (S)-2-Aceto-2-hydroxybutanoate <=> (R)-3-Hydroxy-3-methyl-2-oxopentanoate (R05069, EC 1.1.1.86). Catalysed by ketol-acid reductoisomerase: ilvC.
8. (R)-3-Hydroxy-3-methyl-2-oxopentanoate <=> (R)-2,3-Dihydroxy-3-methylpentanoate. (R)-2,3-Dihydroxy-3-methylpentanoate + NADP+ <=> (R)-3-Hydroxy-3-methyl-2-oxopentanoate + NADPH + H+ (R05068, EC 1.1.1.86). Catalysed by ketol-acid reductoisomerase: ilvC.
9. (R)-2,3-Dihydroxy-3-methylpentanoate => (S)-3-Methyl-2-oxopentanoic acid. (R)-2,3-Dihydroxy-3-methylpentanoate <=> (S)-3-Methyl-2-oxopentanoic acid + H2O (R05070, EC 4.2.1.9). Catalysed by dihydroxy-acid dehydratase: ilvD.
10. (S)-3-Methyl-2-oxopentanoic acid => L-Isoleucine. L-Isoleucine + 2-Oxoglutarate <=> (S)-3-Methyl-2-oxopentanoic acid + L-Glutamate (R02199, EC 2.6.1.42). Catalysed by branched-chain amino acid aminotransferase: LT974_02650, LT974_13865.

Reaction sequence 2:
1. Pyruvate => (R)-2-Methylmalate. Acetyl-CoA + Pyruvate + H2O <=> (R)-2-Methylmalate + CoA (R07399, EC 2.3.3.21). Catalysed by (R)-citramalate synthase: LT974_01955.
2. (R)-2-Methylmalate => 2-Methylmaleate. (R)-2-Methylmalate <=> 2-Methylmaleate + H2O (R03896, EC 4.2.1.35). Catalysed by 3-isopropylmalate/(R)-2-methylmalate dehydratase large subunit: leuC (LT974_12405); 3-isopropylmalate/(R)-2-methylmalate dehydratase small subunit: leuD (LT974_12410).
3. 2-Methylmaleate => D-erythro-3-Methylmalate. 2-Methylmaleate + H2O <=> D-erythro-3-Methylmalate (R03898, EC 4.2.1.35). Catalysed by 3-isopropylmalate/(R)-2-methylmalate dehydratase large subunit: leuC; 3-isopropylmalate/(R)-2-methylmalate dehydratase small subunit: leuD.
4. D-erythro-3-Methylmalate => 2-Oxobutanoate. 2-Oxobutanoate + CO2 + NADH + H+ <=> D-erythro-3-Methylmalate + NAD+ (R00994, EC 1.1.1.85). Catalysed by 3-isopropylmalate dehydrogenase: LT974_12415.

Reaction sequence 3:
1. 3-Methyl-2-oxobutanoic acid + Acetyl-CoA => alpha-Isopropylmalate. alpha-Isopropylmalate + CoA <=> Acetyl-CoA + 3-Methyl-2-oxobutanoic acid + H2O (R01213, EC 2.3.3.13). Catalysed by 2-isopropylmalate synthase: LT974_12380.
2. alpha-Isopropylmalate <=> (2R,3S)-3-Isopropylmalate. alpha-Isopropylmalate <=> 2-Isopropylmaleate + H2O (R03968, EC 4.2.1.33). Catalysed by 3-isopropylmalate/(R)-2-methylmalate dehydratase large subunit: leuC; 3-isopropylmalate/(R)-2-methylmalate dehydratase small subunit: leuD. Then: (2R,3S)-3-Isopropylmalate <=> 2-Isopropylmaleate + H2O (R04001, EC 4.2.1.33). Catalysed by 3-isopropylmalate/(R)-2-methylmalate dehydratase large subunit: leuC; 3-isopropylmalate/(R)-2-methylmalate dehydratase small subunit: leuD.
3. (2R,3S)-3-Isopropylmalate => 4-Methyl-2-oxopentanoate. (2R,3S)-3-Isopropylmalate + NAD+ <=> (2S)-2-Isopropyl-3-oxosuccinate + NADH + H+ (R04426, EC 1.1.1.85). Catalysed by 3-isopropylmalate dehydrogenase: LT974_12415. Then: 4-Methyl-2-oxopentanoate + CO2 <=> (2S)-2-Isopropyl-3-oxosuccinate (R01652). Non-enzymatic.

Further reactions:
- L-Threonine => 2-Oxobutanoate. L-Threonine <=> 2-Oxobutanoate + Ammonia (R00996, EC 4.3.1.19). Catalysed by threonine dehydratase: ilvA (LT974_08305), ilvA (LT974_13775).
- L-Leucine <=> 4-Methyl-2-oxopentanoate. L-Leucine + 2-Oxoglutarate <=> 4-Methyl-2-oxopentanoate + L-Glutamate (R01090, EC 2.6.1.42). Catalysed by branched-chain amino acid aminotransferase: LT974_02650, LT974_13865.

The pathway described above: Valine, leucine and isoleucine biosynthesis - Halobacterium noricense
KEGG pathway hno00290
Class: Metabolism > Amino acid metabolism

Modules complete in this genome:
- Valine/isoleucine biosynthesis, pyruvate => valine / 2-oxobutanoate => isoleucine (M00019)
- Isoleucine biosynthesis, pyruvate => 2-oxobutanoate (M00535)
- Isoleucine biosynthesis, threonine => 2-oxobutanoate => isoleucine (M00570)
- Leucine biosynthesis, 2-oxoisovalerate => 2-oxoisocaproate (M00432)
